Dimethylallyl diphosphate biosynthesis in Furculomyces boomerangus

Class: Isoprenoid biosynthesis. Proteins placed by automatic annotation (unreviewed entries).

Sub-pathway: dimethylallyl diphosphate from isopentenyl diphosphate
Step 1 of 1: isopentenyl-diphosphate Delta-isomerase (EC 5.3.3.2). Genes: BB559_001836 (A0A2T9Z0C5)
  isopentenyl diphosphate = dimethylallyl diphosphate [RHEA:23284]
